One subsystem of EMBL GEMs Parageobacillus toebii NBRC 107807, a genome-scale metabolic model of Parageobacillus toebii NBRC 107807: 9 reactions and 7 genes.
The model file names no subsystems; reactions are grouped by the subsystem or pathway that their identifiers have in BiGG, VMH, KEGG or MetaCyc, so a group may be only a fragment of its pathway.

1. Deoxycytidine kinase, EC 2.7.1.145, 2.7.1.213, 2.7.1.74
   ATP + Deoxycytidine -> ADP + DCMP + H+  (cytosol)
   Genes: WP_062756471.1

2. Deoxyinosine kinase
   ATP + Deoxyinosine -> ADP + DIMP  (cytosol)
   Genes: WP_062756469.1

3. NAD kinase  GTP, EC 2.7.1.23
   GTP + NAD+ -> GDP + H+ + NADP+  (cytosol)
   Genes: WP_012749461.1

4. NAD kinase  dATP, EC 2.7.1.23
   DATP + NAD+ -> DADP + H+ + NADP+  (cytosol)
   Genes: WP_012749461.1

5. NAD kinase  dGTP, EC 2.7.1.23
   DGTP + NAD+ -> DGDP + H+ + NADP+  (cytosol)
   Genes: WP_012749461.1

6. NAD kinase  dCTP, EC 2.7.1.23
   DCTP + NAD+ -> DCDP + H+ + NADP+  (cytosol)
   Genes: WP_012749461.1

7. NAD kinase  dTTP, EC 2.7.1.23
   DTTP + NAD+ -> DTDP + H+ + NADP+  (cytosol)
   Genes: WP_012749461.1

8. Phosphoribosylformylglycinamidine synthase, EC 6.3.5.3
   ATP + N2-Formyl-N1-(5-phospho-D-ribosyl)glycinamide + L-Glutamine + H2O -> ADP + 2-(Formamido)-N1-(5-phospho-D-ribosyl)acetamidine + L-Glutamate + 2 H+ + Phosphate  (cytosol)
   Genes: purS [WP_012749003_1] and purQ [WP_012749004_1] and WP_062755946.1

9. Phosphoribosylaminoimidazole synthetase, EC 6.3.3.1
   ATP + 2-(Formamido)-N1-(5-phospho-D-ribosyl)acetamidine -> ADP + 5-amino-1-(5-phospho-D-ribosyl)imidazole + H+ + Phosphate  (cytosol)
   Genes: WP_062755942.1

Subsystem: Nucleotides and nucleic acids